Pentose phosphate pathway in Naasia lichenicola

Class: Carbohydrate degradation. Proteins placed by automatic annotation (unreviewed entries).

Sub-pathway: D-glyceraldehyde 3-phosphate and beta-D-fructose 6-phosphate from D-ribose 5-phosphate and D-xylulose 5-phosphate (non-oxidative stage)
Step 2 of 3: transaldolase (EC 2.2.1.2). Genes: tal (E6C64_01720, A0A4S4FTM3)
  D-sedoheptulose 7-phosphate + D-glyceraldehyde 3-phosphate = D-erythrose 4-phosphate + beta-D-fructose 6-phosphate [RHEA:17053]

Sub-pathway: D-ribulose 5-phosphate from D-glucose 6-phosphate (oxidative stage)
Step 1 of 3: glucose-6-phosphate dehydrogenase (NADP(+)) (EC 1.1.1.49); glucose-6-phosphate dehydrogenase [NAD(P)(+)] (EC 1.1.1.363). Genes: zwf (E6C64_12090, A0A4S4FGQ5), zwf (E6C64_01715, A0A4S4FRV4)
  D-glucose 6-phosphate + NADP(+) = 6-phospho-D-glucono-1,5-lactone + NADPH + H(+) [RHEA:15841]
Step 2 of 3: 6-phosphogluconolactonase (EC 3.1.1.31). Genes: pgl (E6C64_01705, A0A4S4FT51)
  6-phospho-D-glucono-1,5-lactone + H2O = 6-phospho-D-gluconate + H(+) [RHEA:12556]
Step 3 of 3: phosphogluconate dehydrogenase (NADP(+)-dependent, decarboxylating) (EC 1.1.1.44). Genes: gndA (E6C64_16295, A0A4S4FE41)
  6-phospho-D-gluconate + NADP(+) = D-ribulose 5-phosphate + CO2 + NADPH [RHEA:10116]
